Pathway: Oxidative phosphorylation - Equus caballus (horse)
KEGG pathway ecb00190
Organism: Equus caballus (horse) (Eukaryotes > Animals > Mammals > Perissodactyla)
Derived from the reference map by orthology, which does not show that the pathway is active here.
Class: Metabolism > Energy metabolism

Reactions
Succinate + Quinone => Fumarate + Hydroquinone. Quinone + Succinate <=> Hydroquinone + Fumarate (R02164, EC 1.3.5.1). Catalysed by succinate dehydrogenase (ubiquinone) flavoprotein subunit: SDHA (100034244); succinate dehydrogenase (ubiquinone) iron-sulfur subunit: SDHB (100050091); succinate dehydrogenase (ubiquinone) cytochrome b560 subunit: SDHC (100065940); succinate dehydrogenase (ubiquinone) membrane anchor subunit: SDHD (100629334).
Ubiquinone + NADH + H+ => Ubiquinol + NAD+. Ubiquinone + NADH + H+ + 4 H+ <=> Ubiquinol + NAD+ + 4 H+ (R11945, EC 7.1.1.2). Catalysed by NADH-ubiquinone oxidoreductase chain 1: ND1 (807846); NADH-ubiquinone oxidoreductase chain 2: ND2 (807844); NADH-ubiquinone oxidoreductase chain 3: ND3 (807855); NADH-ubiquinone oxidoreductase chain 4: ND4 (807852); NADH-ubiquinone oxidoreductase chain 4L: ND4L (807851); NADH-ubiquinone oxidoreductase chain 5: ND5 (807853); NADH-ubiquinone oxidoreductase chain 6: ND6 (807848); NADH dehydrogenase (ubiquinone) Fe-S protein 1: NDUFS1 (100066330); NADH dehydrogenase (ubiquinone) Fe-S protein 2: NDUFS2 (100066089); NADH dehydrogenase (ubiquinone) Fe-S protein 3: NDUFS3 (100058223); NADH dehydrogenase (ubiquinone) Fe-S protein 7: NDUFS7 (100068855); NADH dehydrogenase (ubiquinone) Fe-S protein 8: NDUFS8 (100053392); NADH dehydrogenase (ubiquinone) flavoprotein 1: NDUFV1 (100059569); NADH dehydrogenase (ubiquinone) flavoprotein 2: NDUFV2 (100054445).
Ubiquinone + Succinate <=> Ubiquinol + Fumarate (R13223, EC 1.3.5.1). Catalysed by succinate dehydrogenase (ubiquinone) flavoprotein subunit: SDHA; succinate dehydrogenase (ubiquinone) iron-sulfur subunit: SDHB.

Other genes on the map
UQCRFS1 (100053634): cytochrome b-c1 complex subunit Rieske, mitochondrial [K00411; EC 7.1.1.8]
CYTB (807847): cytochrome b [K00412]
CYC1 (100146668): cytochrome c1, heme protein, mitochondrial [K00413]
UQCRC1 (100053786): cytochrome b-c1 complex subunit 1, mitochondrial isoform X2 [K00414]
UQCRC2 (100057847): cytochrome b-c1 complex subunit 2, mitochondrial [K00415]
UQCRH (100051878): ubiquinol-cytochrome c reductase subunit 6 [K00416]
UQCRB (100059627): cytochrome b-c1 complex subunit 7 [K00417]
UQCRQ (111767815): ubiquinol-cytochrome c reductase subunit 8 [K00418]
UQCR10 (100630846): ubiquinol-cytochrome c reductase subunit 9 [K00419]
UQCR11 (100147519): ubiquinol-cytochrome c reductase subunit 10 [K00420]
PPA1 (100072720): inorganic pyrophosphatase [K01507; EC 3.6.1.1]
PPA2 (100073049): inorganic pyrophosphatase 2, mitochondrial isoform X1 [K01507; EC 3.6.1.1]
ATP4A (100147108): potassium-transporting ATPase alpha chain 1 isoform X1 [K01542; EC 7.2.2.19]
ATP4B (100069135): potassium-transporting ATPase subunit beta isoform X1 [K01543; EC 7.2.2.19]
ATP12A (100052912): potassium-transporting ATPase alpha chain 2 [K01544; EC 7.2.2.19]
ATP8 (807849): ATP synthase F0 subunit 8 [K02125]
ATP6 (807854): ATP synthase F0 subunit 6 [K02126]
ATP5PB (100058893): ATP synthase F(0) complex subunit B1, mitochondrial [K02127]
ATP5MC3 (100053347): ATP synthase F(0) complex subunit C3, mitochondrial [K02128]
ATP5MC2 (100064131): ATP synthase F(0) complex subunit C2, mitochondrial [K02128]
ATP5MC1 (100069523): ATP synthase F(0) complex subunit C1, mitochondrial [K02128]
ATP5ME (100629290): F-type H+-transporting ATPase subunit e [K02129]
ATP5MF (100059401): F-type H+-transporting ATPase subunit f [K02130]
ATP5PF (100066379): ATP synthase-coupling factor 6, mitochondrial [K02131]
ATP5F1A (100053178): ATP synthase subunit alpha, mitochondrial [K02132]
ATP5F1B (100059825): ATP synthase subunit beta, mitochondrial [K02133; EC 7.1.2.2]
ATP5F1D (100146850): ATP synthase subunit delta, mitochondrial [K02134]
ATP5F1E (100630568): ATP synthase subunit epsilon, mitochondrial [K02135]
ATP5F1C (100069978): ATP synthase subunit gamma, mitochondrial isoform X3 [K02136]
ATP5PO (100052131): ATP synthase subunit O, mitochondrial [K02137]
ATP5PD (100052170): ATP synthase subunit d, mitochondrial isoform X2 [K02138]
ATP5MG (100063018): F-type H+-transporting ATPase subunit g [K02140]
ATP6V1H (100054947): V-type proton ATPase subunit H isoform X1 [K02144]
ATP6V1A (100061223): V-type proton ATPase catalytic subunit A [K02145; EC 7.1.2.2]
ATP6V0D2 (100049996): V-type proton ATPase subunit d 2 isoform X1 [K02146]
ATP6V0D1 (100053316): V-type proton ATPase subunit d 1 [K02146]
ATP6V1B1 (100050282): V-type proton ATPase subunit B, kidney isoform [K02147]
ATP6V1B2 (100055525): V-type proton ATPase subunit B, brain isoform [K02147]
ATP6V1C1 (100056307): V-type proton ATPase subunit C 1 [K02148]
ATP6V1C2 (100057005): V-type proton ATPase subunit C 2 isoform X5 [K02148]
ATP6V1C1 (111767396): V-type proton ATPase subunit C 1 isoform X1 [K02148]
ATP6V1D (100052659): V-type proton ATPase subunit D [K02149]
ATP6V1E1 (100049854): V-type proton ATPase subunit E 1 [K02150]
ATP6V1E2 (100053341): V-type proton ATPase subunit E 2 [K02150]
ATP6V1F (102148469): V-type proton ATPase subunit F [K02151]
ATP6V1G1 (100051132): V-type proton ATPase subunit G 1 [K02152]
ATP6V1G3 (100051640): V-type proton ATPase subunit G 3 [K02152]
100064677: V-type H+-transporting ATPase subunit G [K02152]
ATP6V1G2 (102150189): V-type proton ATPase subunit G 2 [K02152]
ATP6V0E1 (100069785): V-type proton ATPase subunit e 1 [K02153]
ATP6V0E2 (100629184): V-type proton ATPase subunit e 2 [K02153]
ATP6V0A1 (100052802): V-type proton ATPase 116 kDa subunit a isoform X4 [K02154]
ATP6V0A2 (100061140): V-type proton ATPase 116 kDa subunit a [K02154]
ATP6V0A4 (100064797): V-type proton ATPase 116 kDa subunit a isoform X1 [K02154]
TCIRG1 (100146660): V-type proton ATPase 116 kDa subunit a isoform X1 [K02154]
ATP6V0C (100065783): V-type proton ATPase 16 kDa proteolipid subunit [K02155]
COX1 (807850): cytochrome c oxidase subunit I [K02256; EC 7.1.1.9]
COX10 (100073118): protoheme IX farnesyltransferase, mitochondrial [K02257; EC 2.5.1.141]
COX11 (100056543): cytochrome c oxidase assembly protein subunit 11 [K02258]
COX15 (100060721): cytochrome c oxidase assembly protein COX15 homolog isoform X2 [K02259; EC 1.17.99.9]
COX17 (100146890): cytochrome c oxidase assembly protein subunit 17 [K02260]
COX2 (807845): cytochrome c oxidase subunit II [K02261]
COX3 (807856): cytochrome c oxidase subunit III [K02262]
COX4I2 (100053548): cytochrome c oxidase subunit 4 isoform 2, mitochondrial [K02263]
COX4I1 (100056171): cytochrome c oxidase subunit 4 isoform 1, mitochondrial [K02263]
COX5A (100051391): cytochrome c oxidase subunit 5A, mitochondrial [K02264]
COX5B (100061973): cytochrome c oxidase subunit 5B, mitochondrial [K02265]
COX6A1 (100053420): cytochrome c oxidase subunit 6A1, mitochondrial [K02266]
COX6A2 (100063197): cytochrome c oxidase subunit 6A2, mitochondrial [K02266]
COX6B1 (100051249): cytochrome c oxidase subunit 6B1 [K02267]
COX6B2 (102149678): cytochrome c oxidase subunit 6b [K02267]
COX6C (100055813): cytochrome c oxidase subunit 6c [K02268]
COX7A2L (100053736): cytochrome c oxidase subunit 7A-related protein, mitochondrial [K02270]
COX7A2 (100630209): cytochrome c oxidase subunit 7a [K02270]
COX7A1 (106782100): cytochrome c oxidase subunit 7a [K02270]
COX7B2 (100629332): cytochrome c oxidase subunit 7B2, mitochondrial [K02271]
COX7B (100630758): cytochrome c oxidase subunit 7b [K02271]
COX7C (100630549): cytochrome c oxidase subunit 7c [K02272]
COX8C (111770393): cytochrome c oxidase subunit 8 [K02273]
COX8A (111775959): cytochrome c oxidase subunit 8 [K02273]
ATP6V0B (100146553): V-type proton ATPase 21 kDa proteolipid subunit [K03661]
ATP6AP1 (100630677): V-type proton ATPase subunit S1 [K03662]
NDUFS4 (100063168): NADH dehydrogenase [ubiquinone] iron-sulfur protein 4, mitochondrial isoform X1 [K03937]
NDUFS5 (100054377): NADH dehydrogenase [ubiquinone] iron-sulfur protein 5 [K03938]
NDUFS6 (100071879): NADH dehydrogenase [ubiquinone] iron-sulfur protein 6, mitochondrial [K03939]
NDUFV3 (100057691): NADH dehydrogenase [ubiquinone] flavoprotein 3, mitochondrial isoform X4 [K03944]
NDUFA1 (100058835): NADH dehydrogenase [ubiquinone] 1 alpha subcomplex subunit 1 [K03945]
NDUFA2 (100061811): NADH dehydrogenase [ubiquinone] 1 alpha subcomplex subunit 2 [K03946]
111767785: NADH dehydrogenase (ubiquinone) 1 alpha subcomplex subunit 2 [K03946]
111767790: NADH dehydrogenase (ubiquinone) 1 alpha subcomplex subunit 2 [K03946]
NDUFA2 (111772123): NADH dehydrogenase (ubiquinone) 1 alpha subcomplex subunit 2 [K03946]
NDUFA3 (100052169): NADH dehydrogenase [ubiquinone] 1 alpha subcomplex subunit 3 [K03947]
COXFA4L2 (100052985): NADH dehydrogenase [ubiquinone] 1 alpha subcomplex subunit 4-like 2 [K03948]
COXFA4 (106783042): cytochrome c oxidase subunit NDUFA4 [K03948]
NDUFA5 (100071532): NADH dehydrogenase [ubiquinone] 1 alpha subcomplex subunit 5 [K03949]
NDUFA7 (100066991): NADH dehydrogenase [ubiquinone] 1 alpha subcomplex subunit 7 [K03951]
NDUFA8 (100067562): NADH dehydrogenase [ubiquinone] 1 alpha subcomplex subunit 8 [K03952]
NDUFA9 (100051504): NADH dehydrogenase [ubiquinone] 1 alpha subcomplex subunit 9, mitochondrial [K03953]
NDUFA10 (100057698): NADH dehydrogenase [ubiquinone] 1 alpha subcomplex subunit 10, mitochondrial isoform X1 [K03954]
NDUFAB1 (100069079): acyl carrier protein, mitochondrial isoform X1 [K03955]
NDUFB1 (100630425): NADH dehydrogenase [ubiquinone] 1 beta subcomplex subunit 1 [K03957]
NDUFB2 (100064695): NADH dehydrogenase [ubiquinone] 1 beta subcomplex subunit 2, mitochondrial [K03958]
NDUFB3 (100067936): NADH dehydrogenase [ubiquinone] 1 beta subcomplex subunit 3 [K03959]
NDUFB4 (100070815): NADH dehydrogenase [ubiquinone] 1 beta subcomplex subunit 4 [K03960]
NDUFB5 (100058402): NADH dehydrogenase [ubiquinone] 1 beta subcomplex subunit 5, mitochondrial [K03961]
NDUFB6 (100630340): NADH dehydrogenase [ubiquinone] 1 beta subcomplex subunit 6 [K03962]
NDUFB7 (100064992): NADH dehydrogenase [ubiquinone] 1 beta subcomplex subunit 7 isoform X2 [K03963]
NDUFB8 (100060451): NADH dehydrogenase [ubiquinone] 1 beta subcomplex subunit 8, mitochondrial [K03964]
NDUFB9 (100057623): NADH dehydrogenase [ubiquinone] 1 beta subcomplex subunit 9 [K03965]
NDUFB10 (100065553): NADH dehydrogenase [ubiquinone] 1 beta subcomplex subunit 10 [K03966]
NDUFC1 (100629515): NADH dehydrogenase [ubiquinone] 1 subunit C1, mitochondrial [K03967]
NDUFC2 (100630892): NADH dehydrogenase (ubiquinone) 1 subunit C2 [K03968]
CYCS (100053958): cytochrome c [K08738]
CYCT (111768755): cytochrome c [K08738]
NDUFB11 (100060719): NADH dehydrogenase [ubiquinone] 1 beta subcomplex subunit 11, mitochondrial [K11351]
NDUFA12 (100065070): NADH dehydrogenase [ubiquinone] 1 alpha subcomplex subunit 12 [K11352]
NDUFA13 (100146253): NADH dehydrogenase [ubiquinone] 1 alpha subcomplex subunit 13 [K11353]
LHPP (100057401): phospholysine phosphohistidine inorganic pyrophosphate phosphatase isoform X2 [K11725; EC 3.6.1.1, 3.1.3.-]

Modules complete in this genome
NADH:ubiquinone oxidoreductase, mitochondria (M00142)
NADH dehydrogenase (ubiquinone) Fe-S protein/flavoprotein complex, mitochondria (M00143)
NADH dehydrogenase (ubiquinone) 1 beta subcomplex (M00147)
Succinate dehydrogenase (ubiquinone) (M00148)
Cytochrome bc1 complex respiratory unit (M00151)
Cytochrome bc1 complex (M00152)
Cytochrome c oxidase (M00154)
F-type ATPase, eukaryotes (M00158)
V-type ATPase, eukaryotes (M00160)
